One subsystem of ecModel_batch (Yeast-Species-GEMs, ec_Eremothecium_sinecaudum_GEM), a genome-scale metabolic model of Eremothecium sinecaudum: 895 reactions and 38 genes (part 3 of 7).

reaction | equation | compartment | EC | gene rule | PMID
TAG lipase (1-16:0, 2-16:1, 3-18:0), lipid particle (No1) | 4.3862e-09 prot_A0A120K287 [cytoplasm] + pmet_r_3266 [lipid particle] -> H+ [lipid particle] + stearate [lipid particle] + diglyceride (1-16:0, 2-16:1) [lipid particle] | several | - | LDH1 | -
TAG lipase (1-16:0, 2-16:1, 3-18:0), lipid particle (No2) | 4.3862e-09 prot_A0A0X8HT89 [cytoplasm] + pmet_r_3266 [lipid particle] -> H+ [lipid particle] + stearate [lipid particle] + diglyceride (1-16:0, 2-16:1) [lipid particle] | several | - | TGL4 | -
TAG lipase (1-16:0, 2-16:1, 3-18:0), lipid particle (No3) | 4.3862e-09 prot_A0A0X8HV47 [cytoplasm] + pmet_r_3266 [lipid particle] -> H+ [lipid particle] + stearate [lipid particle] + diglyceride (1-16:0, 2-16:1) [lipid particle] | several | - | TGL3 | -
TAG lipase (1-16:0, 2-16:1, 3-18:1), lipid particle (arm) | triglyceride (1-16:0, 2-16:1, 3-18:1) + H2O -> pmet_r_3267 | lipid particle | - | LDH1 or TGL4 or TGL3 or TGL5 | -
TAG lipase (1-16:0, 2-16:1, 3-18:1), lipid particle (No1) | 4.3862e-09 prot_A0A120K287 [cytoplasm] + pmet_r_3267 [lipid particle] -> H+ [lipid particle] + oleate [lipid particle] + diglyceride (1-16:0, 2-16:1) [lipid particle] | several | - | LDH1 | -
TAG lipase (1-16:0, 2-16:1, 3-18:1), lipid particle (No2) | 4.3862e-09 prot_A0A0X8HT89 [cytoplasm] + pmet_r_3267 [lipid particle] -> H+ [lipid particle] + oleate [lipid particle] + diglyceride (1-16:0, 2-16:1) [lipid particle] | several | - | TGL4 | -
TAG lipase (1-16:0, 2-16:1, 3-18:1), lipid particle (No3) | 4.3862e-09 prot_A0A0X8HV47 [cytoplasm] + pmet_r_3267 [lipid particle] -> H+ [lipid particle] + oleate [lipid particle] + diglyceride (1-16:0, 2-16:1) [lipid particle] | several | - | TGL3 | -
TAG lipase (1-16:1, 2-16:1, 3-16:0), lipid particle (arm) | triglyceride (1-16:1, 2-16:1, 3-16:0) + H2O -> pmet_r_3268 | lipid particle | - | LDH1 or TGL4 or TGL3 or TGL5 | -
TAG lipase (1-16:1, 2-16:1, 3-16:0), lipid particle (No1) | 4.3862e-09 prot_A0A120K287 [cytoplasm] + pmet_r_3268 [lipid particle] -> H+ [lipid particle] + palmitate [lipid particle] + diglyceride (1-16:1, 2-16:1) [lipid particle] | several | - | LDH1 | -
TAG lipase (1-16:1, 2-16:1, 3-16:0), lipid particle (No2) | 4.3862e-09 prot_A0A0X8HT89 [cytoplasm] + pmet_r_3268 [lipid particle] -> H+ [lipid particle] + palmitate [lipid particle] + diglyceride (1-16:1, 2-16:1) [lipid particle] | several | - | TGL4 | -
TAG lipase (1-16:1, 2-16:1, 3-16:0), lipid particle (No3) | 4.3862e-09 prot_A0A0X8HV47 [cytoplasm] + pmet_r_3268 [lipid particle] -> H+ [lipid particle] + palmitate [lipid particle] + diglyceride (1-16:1, 2-16:1) [lipid particle] | several | - | TGL3 | -
TAG lipase (1-16:1, 2-16:1, 3-16:1), lipid particle (arm) | triglyceride (1-16:1, 2-16:1, 3-16:1) + H2O -> pmet_r_3269 | lipid particle | - | LDH1 or TGL4 or TGL3 or TGL5 | -
TAG lipase (1-16:1, 2-16:1, 3-16:1), lipid particle (No1) | 4.3862e-09 prot_A0A120K287 [cytoplasm] + pmet_r_3269 [lipid particle] -> H+ [lipid particle] + palmitoleate [lipid particle] + diglyceride (1-16:1, 2-16:1) [lipid particle] | several | - | LDH1 | -
TAG lipase (1-16:1, 2-16:1, 3-16:1), lipid particle (No2) | 4.3862e-09 prot_A0A0X8HT89 [cytoplasm] + pmet_r_3269 [lipid particle] -> H+ [lipid particle] + palmitoleate [lipid particle] + diglyceride (1-16:1, 2-16:1) [lipid particle] | several | - | TGL4 | -
TAG lipase (1-16:1, 2-16:1, 3-16:1), lipid particle (No3) | 4.3862e-09 prot_A0A0X8HV47 [cytoplasm] + pmet_r_3269 [lipid particle] -> H+ [lipid particle] + palmitoleate [lipid particle] + diglyceride (1-16:1, 2-16:1) [lipid particle] | several | - | TGL3 | -
TAG lipase (1-16:1, 2-16:1, 3-18:0), lipid particle (arm) | triglyceride (1-16:1, 2-16:1, 3-18:0) + H2O -> pmet_r_3270 | lipid particle | - | LDH1 or TGL4 or TGL3 or TGL5 | -
TAG lipase (1-16:1, 2-16:1, 3-18:0), lipid particle (No1) | 4.3862e-09 prot_A0A120K287 [cytoplasm] + pmet_r_3270 [lipid particle] -> H+ [lipid particle] + stearate [lipid particle] + diglyceride (1-16:1, 2-16:1) [lipid particle] | several | - | LDH1 | -
TAG lipase (1-16:1, 2-16:1, 3-18:0), lipid particle (No2) | 4.3862e-09 prot_A0A0X8HT89 [cytoplasm] + pmet_r_3270 [lipid particle] -> H+ [lipid particle] + stearate [lipid particle] + diglyceride (1-16:1, 2-16:1) [lipid particle] | several | - | TGL4 | -
TAG lipase (1-16:1, 2-16:1, 3-18:0), lipid particle (No3) | 4.3862e-09 prot_A0A0X8HV47 [cytoplasm] + pmet_r_3270 [lipid particle] -> H+ [lipid particle] + stearate [lipid particle] + diglyceride (1-16:1, 2-16:1) [lipid particle] | several | - | TGL3 | -
TAG lipase (1-16:1, 2-16:1, 3-18:1), lipid particle (arm) | triglyceride (1-16:1, 2-16:1, 3-18:1) + H2O -> pmet_r_3271 | lipid particle | - | LDH1 or TGL4 or TGL3 or TGL5 | -
TAG lipase (1-16:1, 2-16:1, 3-18:1), lipid particle (No1) | 4.3862e-09 prot_A0A120K287 [cytoplasm] + pmet_r_3271 [lipid particle] -> H+ [lipid particle] + oleate [lipid particle] + diglyceride (1-16:1, 2-16:1) [lipid particle] | several | - | LDH1 | -
TAG lipase (1-16:1, 2-16:1, 3-18:1), lipid particle (No2) | 4.3862e-09 prot_A0A0X8HT89 [cytoplasm] + pmet_r_3271 [lipid particle] -> H+ [lipid particle] + oleate [lipid particle] + diglyceride (1-16:1, 2-16:1) [lipid particle] | several | - | TGL4 | -
TAG lipase (1-16:1, 2-16:1, 3-18:1), lipid particle (No3) | 4.3862e-09 prot_A0A0X8HV47 [cytoplasm] + pmet_r_3271 [lipid particle] -> H+ [lipid particle] + oleate [lipid particle] + diglyceride (1-16:1, 2-16:1) [lipid particle] | several | - | TGL3 | -
TAG lipase (1-18:0, 2-16:1, 3-16:0), lipid particle (arm) | triglyceride (1-18:0, 2-16:1, 3-16:0) + H2O -> pmet_r_3272 | lipid particle | - | LDH1 or TGL4 or TGL3 or TGL5 | -
TAG lipase (1-18:0, 2-16:1, 3-16:0), lipid particle (No1) | 4.3862e-09 prot_A0A120K287 [cytoplasm] + pmet_r_3272 [lipid particle] -> H+ [lipid particle] + palmitate [lipid particle] + diglyceride (1-18:0, 2-16:1) [lipid particle] | several | - | LDH1 | -
TAG lipase (1-18:0, 2-16:1, 3-16:0), lipid particle (No2) | 4.3862e-09 prot_A0A0X8HT89 [cytoplasm] + pmet_r_3272 [lipid particle] -> H+ [lipid particle] + palmitate [lipid particle] + diglyceride (1-18:0, 2-16:1) [lipid particle] | several | - | TGL4 | -
TAG lipase (1-18:0, 2-16:1, 3-16:0), lipid particle (No3) | 4.3862e-09 prot_A0A0X8HV47 [cytoplasm] + pmet_r_3272 [lipid particle] -> H+ [lipid particle] + palmitate [lipid particle] + diglyceride (1-18:0, 2-16:1) [lipid particle] | several | - | TGL3 | -
TAG lipase (1-18:0, 2-16:1, 3-16:1), lipid particle (arm) | triglyceride (1-18:0, 2-16:1, 3-16:1) + H2O -> pmet_r_3273 | lipid particle | - | LDH1 or TGL4 or TGL3 or TGL5 | -
TAG lipase (1-18:0, 2-16:1, 3-16:1), lipid particle (No1) | 4.3862e-09 prot_A0A120K287 [cytoplasm] + pmet_r_3273 [lipid particle] -> H+ [lipid particle] + palmitoleate [lipid particle] + diglyceride (1-18:0, 2-16:1) [lipid particle] | several | - | LDH1 | -
TAG lipase (1-18:0, 2-16:1, 3-16:1), lipid particle (No2) | 4.3862e-09 prot_A0A0X8HT89 [cytoplasm] + pmet_r_3273 [lipid particle] -> H+ [lipid particle] + palmitoleate [lipid particle] + diglyceride (1-18:0, 2-16:1) [lipid particle] | several | - | TGL4 | -
TAG lipase (1-18:0, 2-16:1, 3-16:1), lipid particle (No3) | 4.3862e-09 prot_A0A0X8HV47 [cytoplasm] + pmet_r_3273 [lipid particle] -> H+ [lipid particle] + palmitoleate [lipid particle] + diglyceride (1-18:0, 2-16:1) [lipid particle] | several | - | TGL3 | -
TAG lipase (1-18:0, 2-16:1, 3-18:0), lipid particle (arm) | triglyceride (1-18:0, 2-16:1, 3-18:0) + H2O -> pmet_r_3274 | lipid particle | - | LDH1 or TGL4 or TGL3 or TGL5 | -
TAG lipase (1-18:0, 2-16:1, 3-18:0), lipid particle (No1) | 4.3862e-09 prot_A0A120K287 [cytoplasm] + pmet_r_3274 [lipid particle] -> H+ [lipid particle] + stearate [lipid particle] + diglyceride (1-18:0, 2-16:1) [lipid particle] | several | - | LDH1 | -
TAG lipase (1-18:0, 2-16:1, 3-18:0), lipid particle (No2) | 4.3862e-09 prot_A0A0X8HT89 [cytoplasm] + pmet_r_3274 [lipid particle] -> H+ [lipid particle] + stearate [lipid particle] + diglyceride (1-18:0, 2-16:1) [lipid particle] | several | - | TGL4 | -
TAG lipase (1-18:0, 2-16:1, 3-18:0), lipid particle (No3) | 4.3862e-09 prot_A0A0X8HV47 [cytoplasm] + pmet_r_3274 [lipid particle] -> H+ [lipid particle] + stearate [lipid particle] + diglyceride (1-18:0, 2-16:1) [lipid particle] | several | - | TGL3 | -
TAG lipase (1-18:0, 2-16:1, 3-18:1), lipid particle (arm) | triglyceride (1-18:0, 2-16:1, 3-18:1) + H2O -> pmet_r_3275 | lipid particle | - | LDH1 or TGL4 or TGL3 or TGL5 | -
TAG lipase (1-18:0, 2-16:1, 3-18:1), lipid particle (No1) | 4.3862e-09 prot_A0A120K287 [cytoplasm] + pmet_r_3275 [lipid particle] -> H+ [lipid particle] + oleate [lipid particle] + diglyceride (1-18:0, 2-16:1) [lipid particle] | several | - | LDH1 | -
TAG lipase (1-18:0, 2-16:1, 3-18:1), lipid particle (No2) | 4.3862e-09 prot_A0A0X8HT89 [cytoplasm] + pmet_r_3275 [lipid particle] -> H+ [lipid particle] + oleate [lipid particle] + diglyceride (1-18:0, 2-16:1) [lipid particle] | several | - | TGL4 | -
TAG lipase (1-18:0, 2-16:1, 3-18:1), lipid particle (No3) | 4.3862e-09 prot_A0A0X8HV47 [cytoplasm] + pmet_r_3275 [lipid particle] -> H+ [lipid particle] + oleate [lipid particle] + diglyceride (1-18:0, 2-16:1) [lipid particle] | several | - | TGL3 | -
TAG lipase (1-18:1, 2-16:1, 3-16:0), lipid particle (arm) | triglyceride (1-18:1, 2-16:1, 3-16:0) + H2O -> pmet_r_3276 | lipid particle | - | LDH1 or TGL4 or TGL3 or TGL5 | -
TAG lipase (1-18:1, 2-16:1, 3-16:0), lipid particle (No1) | 4.3862e-09 prot_A0A120K287 [cytoplasm] + pmet_r_3276 [lipid particle] -> H+ [lipid particle] + palmitate [lipid particle] + diglyceride (1-18:1, 2-16:1) [lipid particle] | several | - | LDH1 | -
TAG lipase (1-18:1, 2-16:1, 3-16:0), lipid particle (No2) | 4.3862e-09 prot_A0A0X8HT89 [cytoplasm] + pmet_r_3276 [lipid particle] -> H+ [lipid particle] + palmitate [lipid particle] + diglyceride (1-18:1, 2-16:1) [lipid particle] | several | - | TGL4 | -
TAG lipase (1-18:1, 2-16:1, 3-16:0), lipid particle (No3) | 4.3862e-09 prot_A0A0X8HV47 [cytoplasm] + pmet_r_3276 [lipid particle] -> H+ [lipid particle] + palmitate [lipid particle] + diglyceride (1-18:1, 2-16:1) [lipid particle] | several | - | TGL3 | -
TAG lipase (1-18:1, 2-16:1, 3-16:1), lipid particle (arm) | triglyceride (1-18:1, 2-16:1, 3-16:1) + H2O -> pmet_r_3277 | lipid particle | - | LDH1 or TGL4 or TGL3 or TGL5 | -
TAG lipase (1-18:1, 2-16:1, 3-16:1), lipid particle (No1) | 4.3862e-09 prot_A0A120K287 [cytoplasm] + pmet_r_3277 [lipid particle] -> H+ [lipid particle] + palmitoleate [lipid particle] + diglyceride (1-18:1, 2-16:1) [lipid particle] | several | - | LDH1 | -
TAG lipase (1-18:1, 2-16:1, 3-16:1), lipid particle (No2) | 4.3862e-09 prot_A0A0X8HT89 [cytoplasm] + pmet_r_3277 [lipid particle] -> H+ [lipid particle] + palmitoleate [lipid particle] + diglyceride (1-18:1, 2-16:1) [lipid particle] | several | - | TGL4 | -
TAG lipase (1-18:1, 2-16:1, 3-16:1), lipid particle (No3) | 4.3862e-09 prot_A0A0X8HV47 [cytoplasm] + pmet_r_3277 [lipid particle] -> H+ [lipid particle] + palmitoleate [lipid particle] + diglyceride (1-18:1, 2-16:1) [lipid particle] | several | - | TGL3 | -
TAG lipase (1-18:1, 2-16:1, 3-18:0), lipid particle (arm) | triglyceride (1-18:1, 2-16:1, 3-18:0) + H2O -> pmet_r_3278 | lipid particle | - | LDH1 or TGL4 or TGL3 or TGL5 | -
TAG lipase (1-18:1, 2-16:1, 3-18:0), lipid particle (No1) | 4.3862e-09 prot_A0A120K287 [cytoplasm] + pmet_r_3278 [lipid particle] -> H+ [lipid particle] + stearate [lipid particle] + diglyceride (1-18:1, 2-16:1) [lipid particle] | several | - | LDH1 | -
TAG lipase (1-18:1, 2-16:1, 3-18:0), lipid particle (No2) | 4.3862e-09 prot_A0A0X8HT89 [cytoplasm] + pmet_r_3278 [lipid particle] -> H+ [lipid particle] + stearate [lipid particle] + diglyceride (1-18:1, 2-16:1) [lipid particle] | several | - | TGL4 | -
TAG lipase (1-18:1, 2-16:1, 3-18:0), lipid particle (No3) | 4.3862e-09 prot_A0A0X8HV47 [cytoplasm] + pmet_r_3278 [lipid particle] -> H+ [lipid particle] + stearate [lipid particle] + diglyceride (1-18:1, 2-16:1) [lipid particle] | several | - | TGL3 | -
TAG lipase (1-18:1, 2-16:1, 3-18:1), lipid particle (arm) | triglyceride (1-18:1, 2-16:1, 3-18:1) + H2O -> pmet_r_3279 | lipid particle | - | LDH1 or TGL4 or TGL3 or TGL5 | -
TAG lipase (1-18:1, 2-16:1, 3-18:1), lipid particle (No1) | 4.3862e-09 prot_A0A120K287 [cytoplasm] + pmet_r_3279 [lipid particle] -> H+ [lipid particle] + oleate [lipid particle] + diglyceride (1-18:1, 2-16:1) [lipid particle] | several | - | LDH1 | -
TAG lipase (1-18:1, 2-16:1, 3-18:1), lipid particle (No2) | 4.3862e-09 prot_A0A0X8HT89 [cytoplasm] + pmet_r_3279 [lipid particle] -> H+ [lipid particle] + oleate [lipid particle] + diglyceride (1-18:1, 2-16:1) [lipid particle] | several | - | TGL4 | -
TAG lipase (1-18:1, 2-16:1, 3-18:1), lipid particle (No3) | 4.3862e-09 prot_A0A0X8HV47 [cytoplasm] + pmet_r_3279 [lipid particle] -> H+ [lipid particle] + oleate [lipid particle] + diglyceride (1-18:1, 2-16:1) [lipid particle] | several | - | TGL3 | -
TAG lipase (1-16:0, 2-18:1, 3-16:0), lipid particle (arm) | triglyceride (1-16:0, 2-18:1, 3-16:0) + H2O -> pmet_r_3280 | lipid particle | - | LDH1 or TGL4 or TGL3 or TGL5 | -
TAG lipase (1-16:0, 2-18:1, 3-16:0), lipid particle (No1) | 4.3862e-09 prot_A0A120K287 [cytoplasm] + pmet_r_3280 [lipid particle] -> H+ [lipid particle] + palmitate [lipid particle] + diglyceride (1-16:0, 2-18:1) [lipid particle] | several | - | LDH1 | -
TAG lipase (1-16:0, 2-18:1, 3-16:0), lipid particle (No2) | 4.3862e-09 prot_A0A0X8HT89 [cytoplasm] + pmet_r_3280 [lipid particle] -> H+ [lipid particle] + palmitate [lipid particle] + diglyceride (1-16:0, 2-18:1) [lipid particle] | several | - | TGL4 | -
TAG lipase (1-16:0, 2-18:1, 3-16:0), lipid particle (No3) | 4.3862e-09 prot_A0A0X8HV47 [cytoplasm] + pmet_r_3280 [lipid particle] -> H+ [lipid particle] + palmitate [lipid particle] + diglyceride (1-16:0, 2-18:1) [lipid particle] | several | - | TGL3 | -
TAG lipase (1-16:0, 2-18:1, 3-16:1), lipid particle (arm) | triglyceride (1-16:0, 2-18:1, 3-16:1) + H2O -> pmet_r_3281 | lipid particle | - | LDH1 or TGL4 or TGL3 or TGL5 | -
TAG lipase (1-16:0, 2-18:1, 3-16:1), lipid particle (No1) | 4.3862e-09 prot_A0A120K287 [cytoplasm] + pmet_r_3281 [lipid particle] -> H+ [lipid particle] + palmitoleate [lipid particle] + diglyceride (1-16:0, 2-18:1) [lipid particle] | several | - | LDH1 | -
TAG lipase (1-16:0, 2-18:1, 3-16:1), lipid particle (No2) | 4.3862e-09 prot_A0A0X8HT89 [cytoplasm] + pmet_r_3281 [lipid particle] -> H+ [lipid particle] + palmitoleate [lipid particle] + diglyceride (1-16:0, 2-18:1) [lipid particle] | several | - | TGL4 | -
TAG lipase (1-16:0, 2-18:1, 3-16:1), lipid particle (No3) | 4.3862e-09 prot_A0A0X8HV47 [cytoplasm] + pmet_r_3281 [lipid particle] -> H+ [lipid particle] + palmitoleate [lipid particle] + diglyceride (1-16:0, 2-18:1) [lipid particle] | several | - | TGL3 | -
TAG lipase (1-16:0, 2-18:1, 3-18:0), lipid particle (arm) | triglyceride (1-16:0, 2-18:1, 3-18:0) + H2O -> pmet_r_3282 | lipid particle | - | LDH1 or TGL4 or TGL3 or TGL5 | -
TAG lipase (1-16:0, 2-18:1, 3-18:0), lipid particle (No1) | 4.3862e-09 prot_A0A120K287 [cytoplasm] + pmet_r_3282 [lipid particle] -> H+ [lipid particle] + stearate [lipid particle] + diglyceride (1-16:0, 2-18:1) [lipid particle] | several | - | LDH1 | -
TAG lipase (1-16:0, 2-18:1, 3-18:0), lipid particle (No2) | 4.3862e-09 prot_A0A0X8HT89 [cytoplasm] + pmet_r_3282 [lipid particle] -> H+ [lipid particle] + stearate [lipid particle] + diglyceride (1-16:0, 2-18:1) [lipid particle] | several | - | TGL4 | -
TAG lipase (1-16:0, 2-18:1, 3-18:0), lipid particle (No3) | 4.3862e-09 prot_A0A0X8HV47 [cytoplasm] + pmet_r_3282 [lipid particle] -> H+ [lipid particle] + stearate [lipid particle] + diglyceride (1-16:0, 2-18:1) [lipid particle] | several | - | TGL3 | -
TAG lipase (1-16:0, 2-18:1, 3-18:1), lipid particle (arm) | triglyceride (1-16:0, 2-18:1, 3-18:1) + H2O -> pmet_r_3283 | lipid particle | - | LDH1 or TGL4 or TGL3 or TGL5 | -
TAG lipase (1-16:0, 2-18:1, 3-18:1), lipid particle (No1) | 4.3862e-09 prot_A0A120K287 [cytoplasm] + pmet_r_3283 [lipid particle] -> H+ [lipid particle] + oleate [lipid particle] + diglyceride (1-16:0, 2-18:1) [lipid particle] | several | - | LDH1 | -
TAG lipase (1-16:0, 2-18:1, 3-18:1), lipid particle (No2) | 4.3862e-09 prot_A0A0X8HT89 [cytoplasm] + pmet_r_3283 [lipid particle] -> H+ [lipid particle] + oleate [lipid particle] + diglyceride (1-16:0, 2-18:1) [lipid particle] | several | - | TGL4 | -
TAG lipase (1-16:0, 2-18:1, 3-18:1), lipid particle (No3) | 4.3862e-09 prot_A0A0X8HV47 [cytoplasm] + pmet_r_3283 [lipid particle] -> H+ [lipid particle] + oleate [lipid particle] + diglyceride (1-16:0, 2-18:1) [lipid particle] | several | - | TGL3 | -
TAG lipase (1-16:1, 2-18:1, 3-16:0), lipid particle (arm) | triglyceride (1-16:1, 2-18:1, 3-16:0) + H2O -> pmet_r_3284 | lipid particle | - | LDH1 or TGL4 or TGL3 or TGL5 | -
TAG lipase (1-16:1, 2-18:1, 3-16:0), lipid particle (No1) | 4.3862e-09 prot_A0A120K287 [cytoplasm] + pmet_r_3284 [lipid particle] -> H+ [lipid particle] + palmitate [lipid particle] + diglyceride (1-16:1, 2-18:1) [lipid particle] | several | - | LDH1 | -
TAG lipase (1-16:1, 2-18:1, 3-16:0), lipid particle (No2) | 4.3862e-09 prot_A0A0X8HT89 [cytoplasm] + pmet_r_3284 [lipid particle] -> H+ [lipid particle] + palmitate [lipid particle] + diglyceride (1-16:1, 2-18:1) [lipid particle] | several | - | TGL4 | -
TAG lipase (1-16:1, 2-18:1, 3-16:0), lipid particle (No3) | 4.3862e-09 prot_A0A0X8HV47 [cytoplasm] + pmet_r_3284 [lipid particle] -> H+ [lipid particle] + palmitate [lipid particle] + diglyceride (1-16:1, 2-18:1) [lipid particle] | several | - | TGL3 | -
TAG lipase (1-16:1, 2-18:1, 3-16:1), lipid particle (arm) | triglyceride (1-16:1, 2-18:1, 3-16:1) + H2O -> pmet_r_3285 | lipid particle | - | LDH1 or TGL4 or TGL3 or TGL5 | -
TAG lipase (1-16:1, 2-18:1, 3-16:1), lipid particle (No1) | 4.3862e-09 prot_A0A120K287 [cytoplasm] + pmet_r_3285 [lipid particle] -> H+ [lipid particle] + palmitoleate [lipid particle] + diglyceride (1-16:1, 2-18:1) [lipid particle] | several | - | LDH1 | -
TAG lipase (1-16:1, 2-18:1, 3-16:1), lipid particle (No2) | 4.3862e-09 prot_A0A0X8HT89 [cytoplasm] + pmet_r_3285 [lipid particle] -> H+ [lipid particle] + palmitoleate [lipid particle] + diglyceride (1-16:1, 2-18:1) [lipid particle] | several | - | TGL4 | -
TAG lipase (1-16:1, 2-18:1, 3-16:1), lipid particle (No3) | 4.3862e-09 prot_A0A0X8HV47 [cytoplasm] + pmet_r_3285 [lipid particle] -> H+ [lipid particle] + palmitoleate [lipid particle] + diglyceride (1-16:1, 2-18:1) [lipid particle] | several | - | TGL3 | -
TAG lipase (1-16:1, 2-18:1, 3-18:0), lipid particle (arm) | triglyceride (1-16:1, 2-18:1, 3-18:0) + H2O -> pmet_r_3286 | lipid particle | - | LDH1 or TGL4 or TGL3 or TGL5 | -
TAG lipase (1-16:1, 2-18:1, 3-18:0), lipid particle (No1) | 4.3862e-09 prot_A0A120K287 [cytoplasm] + pmet_r_3286 [lipid particle] -> H+ [lipid particle] + stearate [lipid particle] + diglyceride (1-16:1, 2-18:1) [lipid particle] | several | - | LDH1 | -
TAG lipase (1-16:1, 2-18:1, 3-18:0), lipid particle (No2) | 4.3862e-09 prot_A0A0X8HT89 [cytoplasm] + pmet_r_3286 [lipid particle] -> H+ [lipid particle] + stearate [lipid particle] + diglyceride (1-16:1, 2-18:1) [lipid particle] | several | - | TGL4 | -
TAG lipase (1-16:1, 2-18:1, 3-18:0), lipid particle (No3) | 4.3862e-09 prot_A0A0X8HV47 [cytoplasm] + pmet_r_3286 [lipid particle] -> H+ [lipid particle] + stearate [lipid particle] + diglyceride (1-16:1, 2-18:1) [lipid particle] | several | - | TGL3 | -
TAG lipase (1-16:1, 2-18:1, 3-18:1), lipid particle (arm) | triglyceride (1-16:1, 2-18:1, 3-18:1) + H2O -> pmet_r_3287 | lipid particle | - | LDH1 or TGL4 or TGL3 or TGL5 | -
TAG lipase (1-16:1, 2-18:1, 3-18:1), lipid particle (No1) | 4.3862e-09 prot_A0A120K287 [cytoplasm] + pmet_r_3287 [lipid particle] -> H+ [lipid particle] + oleate [lipid particle] + diglyceride (1-16:1, 2-18:1) [lipid particle] | several | - | LDH1 | -
TAG lipase (1-16:1, 2-18:1, 3-18:1), lipid particle (No2) | 4.3862e-09 prot_A0A0X8HT89 [cytoplasm] + pmet_r_3287 [lipid particle] -> H+ [lipid particle] + oleate [lipid particle] + diglyceride (1-16:1, 2-18:1) [lipid particle] | several | - | TGL4 | -
TAG lipase (1-16:1, 2-18:1, 3-18:1), lipid particle (No3) | 4.3862e-09 prot_A0A0X8HV47 [cytoplasm] + pmet_r_3287 [lipid particle] -> H+ [lipid particle] + oleate [lipid particle] + diglyceride (1-16:1, 2-18:1) [lipid particle] | several | - | TGL3 | -
TAG lipase (1-18:0, 2-18:1, 3-16:0), lipid particle (arm) | triglyceride (1-18:0, 2-18:1, 3-16:0) + H2O -> pmet_r_3288 | lipid particle | - | LDH1 or TGL4 or TGL3 or TGL5 | -
TAG lipase (1-18:0, 2-18:1, 3-16:0), lipid particle (No1) | 4.3862e-09 prot_A0A120K287 [cytoplasm] + pmet_r_3288 [lipid particle] -> H+ [lipid particle] + palmitate [lipid particle] + diglyceride (1-18:0, 2-18:1) [lipid particle] | several | - | LDH1 | -
TAG lipase (1-18:0, 2-18:1, 3-16:0), lipid particle (No2) | 4.3862e-09 prot_A0A0X8HT89 [cytoplasm] + pmet_r_3288 [lipid particle] -> H+ [lipid particle] + palmitate [lipid particle] + diglyceride (1-18:0, 2-18:1) [lipid particle] | several | - | TGL4 | -
TAG lipase (1-18:0, 2-18:1, 3-16:0), lipid particle (No3) | 4.3862e-09 prot_A0A0X8HV47 [cytoplasm] + pmet_r_3288 [lipid particle] -> H+ [lipid particle] + palmitate [lipid particle] + diglyceride (1-18:0, 2-18:1) [lipid particle] | several | - | TGL3 | -
TAG lipase (1-18:0, 2-18:1, 3-16:1), lipid particle (arm) | triglyceride (1-18:0, 2-18:1, 3-16:1) + H2O -> pmet_r_3289 | lipid particle | - | LDH1 or TGL4 or TGL3 or TGL5 | -
TAG lipase (1-18:0, 2-18:1, 3-16:1), lipid particle (No1) | 4.3862e-09 prot_A0A120K287 [cytoplasm] + pmet_r_3289 [lipid particle] -> H+ [lipid particle] + palmitoleate [lipid particle] + diglyceride (1-18:0, 2-18:1) [lipid particle] | several | - | LDH1 | -
TAG lipase (1-18:0, 2-18:1, 3-16:1), lipid particle (No2) | 4.3862e-09 prot_A0A0X8HT89 [cytoplasm] + pmet_r_3289 [lipid particle] -> H+ [lipid particle] + palmitoleate [lipid particle] + diglyceride (1-18:0, 2-18:1) [lipid particle] | several | - | TGL4 | -
TAG lipase (1-18:0, 2-18:1, 3-16:1), lipid particle (No3) | 4.3862e-09 prot_A0A0X8HV47 [cytoplasm] + pmet_r_3289 [lipid particle] -> H+ [lipid particle] + palmitoleate [lipid particle] + diglyceride (1-18:0, 2-18:1) [lipid particle] | several | - | TGL3 | -
TAG lipase (1-18:0, 2-18:1, 3-18:0), lipid particle (arm) | triglyceride (1-18:0, 2-18:1, 3-18:0) + H2O -> pmet_r_3290 | lipid particle | - | LDH1 or TGL4 or TGL3 or TGL5 | -
TAG lipase (1-18:0, 2-18:1, 3-18:0), lipid particle (No1) | 4.3862e-09 prot_A0A120K287 [cytoplasm] + pmet_r_3290 [lipid particle] -> H+ [lipid particle] + stearate [lipid particle] + diglyceride (1-18:0, 2-18:1) [lipid particle] | several | - | LDH1 | -
TAG lipase (1-18:0, 2-18:1, 3-18:0), lipid particle (No2) | 4.3862e-09 prot_A0A0X8HT89 [cytoplasm] + pmet_r_3290 [lipid particle] -> H+ [lipid particle] + stearate [lipid particle] + diglyceride (1-18:0, 2-18:1) [lipid particle] | several | - | TGL4 | -
TAG lipase (1-18:0, 2-18:1, 3-18:0), lipid particle (No3) | 4.3862e-09 prot_A0A0X8HV47 [cytoplasm] + pmet_r_3290 [lipid particle] -> H+ [lipid particle] + stearate [lipid particle] + diglyceride (1-18:0, 2-18:1) [lipid particle] | several | - | TGL3 | -
TAG lipase (1-18:0, 2-18:1, 3-18:1), lipid particle (arm) | triglyceride (1-18:0, 2-18:1, 3-18:1) + H2O -> pmet_r_3291 | lipid particle | - | LDH1 or TGL4 or TGL3 or TGL5 | -
TAG lipase (1-18:0, 2-18:1, 3-18:1), lipid particle (No1) | 4.3862e-09 prot_A0A120K287 [cytoplasm] + pmet_r_3291 [lipid particle] -> H+ [lipid particle] + oleate [lipid particle] + diglyceride (1-18:0, 2-18:1) [lipid particle] | several | - | LDH1 | -
TAG lipase (1-18:0, 2-18:1, 3-18:1), lipid particle (No2) | 4.3862e-09 prot_A0A0X8HT89 [cytoplasm] + pmet_r_3291 [lipid particle] -> H+ [lipid particle] + oleate [lipid particle] + diglyceride (1-18:0, 2-18:1) [lipid particle] | several | - | TGL4 | -
TAG lipase (1-18:0, 2-18:1, 3-18:1), lipid particle (No3) | 4.3862e-09 prot_A0A0X8HV47 [cytoplasm] + pmet_r_3291 [lipid particle] -> H+ [lipid particle] + oleate [lipid particle] + diglyceride (1-18:0, 2-18:1) [lipid particle] | several | - | TGL3 | -
TAG lipase (1-18:1, 2-18:1, 3-16:0), lipid particle (arm) | triglyceride (1-18:1, 2-18:1, 3-16:0) + H2O -> pmet_r_3292 | lipid particle | - | LDH1 or TGL4 or TGL3 or TGL5 | -
TAG lipase (1-18:1, 2-18:1, 3-16:0), lipid particle (No1) | 4.3862e-09 prot_A0A120K287 [cytoplasm] + pmet_r_3292 [lipid particle] -> H+ [lipid particle] + palmitate [lipid particle] + diglyceride (1-18:1, 2-18:1) [lipid particle] | several | - | LDH1 | -
TAG lipase (1-18:1, 2-18:1, 3-16:0), lipid particle (No2) | 4.3862e-09 prot_A0A0X8HT89 [cytoplasm] + pmet_r_3292 [lipid particle] -> H+ [lipid particle] + palmitate [lipid particle] + diglyceride (1-18:1, 2-18:1) [lipid particle] | several | - | TGL4 | -
TAG lipase (1-18:1, 2-18:1, 3-16:0), lipid particle (No3) | 4.3862e-09 prot_A0A0X8HV47 [cytoplasm] + pmet_r_3292 [lipid particle] -> H+ [lipid particle] + palmitate [lipid particle] + diglyceride (1-18:1, 2-18:1) [lipid particle] | several | - | TGL3 | -
TAG lipase (1-18:1, 2-18:1, 3-16:1), lipid particle (arm) | triglyceride (1-18:1, 2-18:1, 3-16:1) + H2O -> pmet_r_3293 | lipid particle | - | LDH1 or TGL4 or TGL3 or TGL5 | -
TAG lipase (1-18:1, 2-18:1, 3-16:1), lipid particle (No1) | 4.3862e-09 prot_A0A120K287 [cytoplasm] + pmet_r_3293 [lipid particle] -> H+ [lipid particle] + palmitoleate [lipid particle] + diglyceride (1-18:1, 2-18:1) [lipid particle] | several | - | LDH1 | -
TAG lipase (1-18:1, 2-18:1, 3-16:1), lipid particle (No2) | 4.3862e-09 prot_A0A0X8HT89 [cytoplasm] + pmet_r_3293 [lipid particle] -> H+ [lipid particle] + palmitoleate [lipid particle] + diglyceride (1-18:1, 2-18:1) [lipid particle] | several | - | TGL4 | -
TAG lipase (1-18:1, 2-18:1, 3-16:1), lipid particle (No3) | 4.3862e-09 prot_A0A0X8HV47 [cytoplasm] + pmet_r_3293 [lipid particle] -> H+ [lipid particle] + palmitoleate [lipid particle] + diglyceride (1-18:1, 2-18:1) [lipid particle] | several | - | TGL3 | -
TAG lipase (1-18:1, 2-18:1, 3-18:0), lipid particle (arm) | triglyceride (1-18:1, 2-18:1, 3-18:0) + H2O -> pmet_r_3294 | lipid particle | - | LDH1 or TGL4 or TGL3 or TGL5 | -
TAG lipase (1-18:1, 2-18:1, 3-18:0), lipid particle (No1) | 4.3862e-09 prot_A0A120K287 [cytoplasm] + pmet_r_3294 [lipid particle] -> H+ [lipid particle] + stearate [lipid particle] + diglyceride (1-18:1, 2-18:1) [lipid particle] | several | - | LDH1 | -
TAG lipase (1-18:1, 2-18:1, 3-18:0), lipid particle (No2) | 4.3862e-09 prot_A0A0X8HT89 [cytoplasm] + pmet_r_3294 [lipid particle] -> H+ [lipid particle] + stearate [lipid particle] + diglyceride (1-18:1, 2-18:1) [lipid particle] | several | - | TGL4 | -
TAG lipase (1-18:1, 2-18:1, 3-18:0), lipid particle (No3) | 4.3862e-09 prot_A0A0X8HV47 [cytoplasm] + pmet_r_3294 [lipid particle] -> H+ [lipid particle] + stearate [lipid particle] + diglyceride (1-18:1, 2-18:1) [lipid particle] | several | - | TGL3 | -
TAG lipase (1-18:1, 2-18:1, 3-18:1), lipid particle (arm) | triglyceride (1-18:1, 2-18:1, 3-18:1) + H2O -> pmet_r_3295 | lipid particle | - | LDH1 or TGL4 or TGL3 or TGL5 | -
TAG lipase (1-18:1, 2-18:1, 3-18:1), lipid particle (No1) | 4.3862e-09 prot_A0A120K287 [cytoplasm] + pmet_r_3295 [lipid particle] -> H+ [lipid particle] + oleate [lipid particle] + diglyceride (1-18:1, 2-18:1) [lipid particle] | several | - | LDH1 | -
TAG lipase (1-18:1, 2-18:1, 3-18:1), lipid particle (No2) | 4.3862e-09 prot_A0A0X8HT89 [cytoplasm] + pmet_r_3295 [lipid particle] -> H+ [lipid particle] + oleate [lipid particle] + diglyceride (1-18:1, 2-18:1) [lipid particle] | several | - | TGL4 | -
TAG lipase (1-18:1, 2-18:1, 3-18:1), lipid particle (No3) | 4.3862e-09 prot_A0A0X8HV47 [cytoplasm] + pmet_r_3295 [lipid particle] -> H+ [lipid particle] + oleate [lipid particle] + diglyceride (1-18:1, 2-18:1) [lipid particle] | several | - | TGL3 | -
PC phospholipase A2 (1-16:0, 2-16:1), lipid particle (No1) | H2O [lipid particle] + phosphatidylcholine (1-16:0, 2-16:1) [lipid particle] + 4.3862e-09 prot_A0A0X8HT89 [cytoplasm] -> H+ [lipid particle] + palmitoleate [lipid particle] + 1-acylglycerophosphocholine (16:0) [lipid particle] | several | - | TGL4 | -
PC phospholipase A2 (1-16:1, 2-16:1), lipid particle (No1) | H2O [lipid particle] + phosphatidylcholine (1-16:1, 2-16:1) [lipid particle] + 4.3862e-09 prot_A0A0X8HT89 [cytoplasm] -> H+ [lipid particle] + palmitoleate [lipid particle] + 1-acylglycerophosphocholine (16:1) [lipid particle] | several | - | TGL4 | -
PC phospholipase A2 (1-18:0, 2-16:1), lipid particle (No1) | H2O [lipid particle] + phosphatidylcholine (1-18:0, 2-16:1) [lipid particle] + 4.3862e-09 prot_A0A0X8HT89 [cytoplasm] -> H+ [lipid particle] + palmitoleate [lipid particle] + 1-acylglycerophosphocholine (18:0) [lipid particle] | several | - | TGL4 | -
PC phospholipase A2 (1-18:1, 2-16:1), lipid particle (No1) | H2O [lipid particle] + phosphatidylcholine (1-18:1, 2-16:1) [lipid particle] + 4.3862e-09 prot_A0A0X8HT89 [cytoplasm] -> H+ [lipid particle] + palmitoleate [lipid particle] + 1-acylglycerophosphocholine (18:1) [lipid particle] | several | - | TGL4 | -
PC phospholipase A2 (1-16:0, 2-18:1), lipid particle (No1) | H2O [lipid particle] + phosphatidylcholine (1-16:0, 2-18:1) [lipid particle] + 4.3862e-09 prot_A0A0X8HT89 [cytoplasm] -> H+ [lipid particle] + oleate [lipid particle] + 1-acylglycerophosphocholine (16:0) [lipid particle] | several | - | TGL4 | -
PC phospholipase A2 (1-16:1, 2-18:1), lipid particle (No1) | H2O [lipid particle] + phosphatidylcholine (1-16:1, 2-18:1) [lipid particle] + 4.3862e-09 prot_A0A0X8HT89 [cytoplasm] -> H+ [lipid particle] + oleate [lipid particle] + 1-acylglycerophosphocholine (16:1) [lipid particle] | several | - | TGL4 | -
PC phospholipase A2 (1-18:0, 2-18:1), lipid particle (No1) | H2O [lipid particle] + phosphatidylcholine (1-18:0, 2-18:1) [lipid particle] + 4.3862e-09 prot_A0A0X8HT89 [cytoplasm] -> H+ [lipid particle] + oleate [lipid particle] + 1-acylglycerophosphocholine (18:0) [lipid particle] | several | - | TGL4 | -
PC phospholipase A2 (1-18:1, 2-18:1), lipid particle (No1) | H2O [lipid particle] + phosphatidylcholine (1-18:1, 2-18:1) [lipid particle] + 4.3862e-09 prot_A0A0X8HT89 [cytoplasm] -> H+ [lipid particle] + oleate [lipid particle] + 1-acylglycerophosphocholine (18:1) [lipid particle] | several | - | TGL4 | -
PE phospholipase A2 (1-16:0, 2-16:1), lipid particle (No1) | H2O [lipid particle] + phosphatidylethanolamine (1-16:0, 2-16:1) [lipid particle] + 4.3862e-09 prot_A0A0X8HT89 [cytoplasm] -> H+ [lipid particle] + palmitoleate [lipid particle] + 1-acylglycerophosphoethanolamine (16:0) [lipid particle] | several | - | TGL4 | -
PE phospholipase A2 (1-16:1, 2-16:1), lipid particle (No1) | H2O [lipid particle] + phosphatidylethanolamine (1-16:1, 2-16:1) [lipid particle] + 4.3862e-09 prot_A0A0X8HT89 [cytoplasm] -> H+ [lipid particle] + palmitoleate [lipid particle] + 1-acylglycerophosphoethanolamine (16:1) [lipid particle] | several | - | TGL4 | -
PE phospholipase A2 (1-18:0, 2-16:1), lipid particle (No1) | H2O [lipid particle] + phosphatidylethanolamine (1-18:0, 2-16:1) [lipid particle] + 4.3862e-09 prot_A0A0X8HT89 [cytoplasm] -> H+ [lipid particle] + palmitoleate [lipid particle] + 1-acylglycerophosphoethanolamine (18:0) [lipid particle] | several | - | TGL4 | -
PE phospholipase A2 (1-18:1, 2-16:1), lipid particle (No1) | H2O [lipid particle] + phosphatidylethanolamine (1-18:1, 2-16:1) [lipid particle] + 4.3862e-09 prot_A0A0X8HT89 [cytoplasm] -> H+ [lipid particle] + palmitoleate [lipid particle] + 1-acylglycerophosphoethanolamine (18:1) [lipid particle] | several | - | TGL4 | -
PE phospholipase A2 (1-16:0, 2-18:1), lipid particle (No1) | H2O [lipid particle] + phosphatidylethanolamine (1-16:0, 2-18:1) [lipid particle] + 4.3862e-09 prot_A0A0X8HT89 [cytoplasm] -> H+ [lipid particle] + oleate [lipid particle] + 1-acylglycerophosphoethanolamine (16:0) [lipid particle] | several | - | TGL4 | -
PE phospholipase A2 (1-16:1, 2-18:1), lipid particle (No1) | H2O [lipid particle] + phosphatidylethanolamine (1-16:1, 2-18:1) [lipid particle] + 4.3862e-09 prot_A0A0X8HT89 [cytoplasm] -> H+ [lipid particle] + oleate [lipid particle] + 1-acylglycerophosphoethanolamine (16:1) [lipid particle] | several | - | TGL4 | -
PE phospholipase A2 (1-18:0, 2-18:1), lipid particle (No1) | H2O [lipid particle] + phosphatidylethanolamine (1-18:0, 2-18:1) [lipid particle] + 4.3862e-09 prot_A0A0X8HT89 [cytoplasm] -> H+ [lipid particle] + oleate [lipid particle] + 1-acylglycerophosphoethanolamine (18:0) [lipid particle] | several | - | TGL4 | -
PE phospholipase A2 (1-18:1, 2-18:1), lipid particle (No1) | H2O [lipid particle] + phosphatidylethanolamine (1-18:1, 2-18:1) [lipid particle] + 4.3862e-09 prot_A0A0X8HT89 [cytoplasm] -> H+ [lipid particle] + oleate [lipid particle] + 1-acylglycerophosphoethanolamine (18:1) [lipid particle] | several | - | TGL4 | -
glycerol-3-phosphate dehydrogenase (NAD) | dihydroxyacetone phosphate + H+ + NADH -> glycerol 3-phosphate + NAD | mitochondrion | 1.1.1.8 | GPD2 | -
glycerol-3-phosphate dehydrogenase (fad) (No1) | FAD [mitochondrion] + glycerol 3-phosphate [mitochondrion] + 8.3417e-06 prot_A0A0X8HWW5 [cytoplasm] -> dihydroxyacetone phosphate [mitochondrion] + FADH2 [mitochondrion] | several | - | GUT2 | -
PGP phosphatase (1-16:0, 2-16:1), mitochondrial membrane | 3-(3-sn-phosphatidyl)-sn-glycerol 1-phosphate (1-16:0, 2-16:1) + H2O -> phosphatidylglycerol (1-16:0, 2-16:1) + phosphate | mitochondrial membrane | 3.1.3.27 | GEP4 | -
CL synthase (1-16:0, 2-16:1, 3-16:0, 4-16:1), mitochondrial membrane | CDP-diacylglycerol (1-16:0, 2-16:1) + phosphatidylglycerol (1-16:0, 2-16:1) -> H+ + CMP + cardiolipin (1-16:0, 2-16:1, 3-16:0, 4-16:1) | mitochondrial membrane | 2.7.8.41 | CRD1 | -
CL (1-16:0, 2-16:1, 3-16:0, 4-16:1) phospholipase (1-position), mitochondrial membrane | H2O + cardiolipin (1-16:0, 2-16:1, 3-16:0, 4-16:1) -> H+ + monolysocardiolipin (2-16:1, 3-16:0, 4-16:1) + palmitate | mitochondrial membrane | 3.5.1.- | AW171_hschr2407 | -
MLCL (2-16:1, 3-16:0, 4-16:1):PC (1-16:0, 2-16:1) acyltransferase, mitochondrial membrane | monolysocardiolipin (2-16:1, 3-16:0, 4-16:1) + phosphatidylcholine (1-16:0, 2-16:1) -> cardiolipin (1-16:1, 2-16:1, 3-16:0, 4-16:1) + 1-acylglycerophosphocholine (16:0) | mitochondrial membrane | 2.3.1.23 | TAZ1 | -
CL (1-16:1, 2-16:1, 3-16:0, 4-16:1) phospholipase (3-position), mitochondrial membrane | H2O + cardiolipin (1-16:1, 2-16:1, 3-16:0, 4-16:1) -> H+ + palmitate + monolysocardiolipin (1-16:1, 2-16:1, 4-16:1) | mitochondrial membrane | 3.5.1.- | AW171_hschr2407 | -
MLCL (1-16:1, 2-16:1, 4-16:1):PC (1-16:0, 2-16:1) acyltransferase, mitochondrial membrane | monolysocardiolipin (1-16:1, 2-16:1, 4-16:1) + phosphatidylcholine (1-16:0, 2-16:1) -> cardiolipin (1-16:1, 2-16:1, 3-16:1, 4-16:1) + 1-acylglycerophosphocholine (16:0) | mitochondrial membrane | 2.3.1.23 | TAZ1 | -
MLCL (2-16:1, 3-16:1, 4-16:1):PC (1-16:0, 2-16:1) acyltransferase, mitochondrial membrane (reversible) | cardiolipin (1-16:1, 2-16:1, 3-16:1, 4-16:1) + 1-acylglycerophosphocholine (16:0) -> monolysocardiolipin (2-16:1, 3-16:1, 4-16:1) + phosphatidylcholine (1-16:0, 2-16:1) | mitochondrial membrane | 2.3.1.23 | TAZ1 | -
MLCL (2-16:1, 3-16:1, 4-16:1):PC (1-16:0, 2-16:1) acyltransferase, mitochondrial membrane | monolysocardiolipin (2-16:1, 3-16:1, 4-16:1) + phosphatidylcholine (1-16:0, 2-16:1) -> cardiolipin (1-16:1, 2-16:1, 3-16:1, 4-16:1) + 1-acylglycerophosphocholine (16:0) | mitochondrial membrane | 2.3.1.23 | TAZ1 | -
MLCL (2-16:1, 3-16:1, 4-16:1):PC (1-16:1, 2-16:1) acyltransferase, mitochondrial membrane (reversible) | cardiolipin (1-16:1, 2-16:1, 3-16:1, 4-16:1) + 1-acylglycerophosphocholine (16:1) -> monolysocardiolipin (2-16:1, 3-16:1, 4-16:1) + phosphatidylcholine (1-16:1, 2-16:1) | mitochondrial membrane | 2.3.1.23 | TAZ1 | -
MLCL (2-16:1, 3-16:1, 4-16:1):PC (1-16:1, 2-16:1) acyltransferase, mitochondrial membrane | monolysocardiolipin (2-16:1, 3-16:1, 4-16:1) + phosphatidylcholine (1-16:1, 2-16:1) -> cardiolipin (1-16:1, 2-16:1, 3-16:1, 4-16:1) + 1-acylglycerophosphocholine (16:1) | mitochondrial membrane | 2.3.1.23 | TAZ1 | -
MLCL (2-16:1, 3-16:1, 4-16:1):PC (1-18:0, 2-16:1) acyltransferase, mitochondrial membrane (reversible) | cardiolipin (1-16:1, 2-16:1, 3-16:1, 4-16:1) + 1-acylglycerophosphocholine (18:0) -> monolysocardiolipin (2-16:1, 3-16:1, 4-16:1) + phosphatidylcholine (1-18:0, 2-16:1) | mitochondrial membrane | 2.3.1.23 | TAZ1 | -

Subsystem: Glycerophospholipid metabolism